# Sulfur metabolism - Parageobacillus sp. KH3-4
KEGG pathway parg00920
Organism: Parageobacillus sp. KH3-4 (Prokaryotes > Bacteria > Bacilli > Parageobacillus)
The steps and any description are KEGG's general ones. This genome's genes are matched to them by orthology.
Class: Metabolism > Energy metabolism

## Cysteine biosynthesis, serine => cysteine (module M00021, complete in this genome)
1. L-Serine => O-Acetyl-L-serine. L-Serine + Acetyl-CoA <=> O-Acetyl-L-serine + CoA (R00586, EC 2.3.1.30). Catalysed by serine O-acetyltransferase: cysE (PspKH34_00870).
2. O-Acetyl-L-serine + Hydrogen sulfide => L-Cysteine. O-Acetyl-L-serine + Hydrogen sulfide <=> L-Cysteine + Acetate (R00897, EC 2.5.1.47). Catalysed by cysteine synthase: cysK_1 (PspKH34_00680), cysK_2 (PspKH34_15760).

## Assimilatory sulfate reduction, sulfate => H2S (module M00176, partly present)
1. Sulfate <=> Adenylyl sulfate. ATP + Sulfate <=> Diphosphate + Adenylyl sulfate (R00529, EC 2.7.7.4). Catalysed by sulfate adenylyltransferase: sat (PspKH34_34050).
2. Adenylyl sulfate => 3'-Phosphoadenylyl sulfate. ATP + Adenylyl sulfate <=> ADP + 3'-Phosphoadenylyl sulfate (R00509, EC 2.7.1.25). Catalysed by adenylylsulfate kinase: cysC (PspKH34_34060).
3. 3'-Phosphoadenylyl sulfate => Sulfite. Thioredoxin + 3'-Phosphoadenylyl sulfate <=> Thioredoxin disulfide + Sulfite + Adenosine 3',5'-bisphosphate (R02021, EC 1.8.4.8). Catalysed by phosphoadenosine phosphosulfate reductase: cysH (PspKH34_34030).
4. Sulfite <=> Hydrogen sulfide. Reaction R00858 or R00859. No gene is listed for this step.

## Further reactions
  3'-Phosphoadenylyl sulfate => Adenylyl sulfate. 3'-Phosphoadenylyl sulfate + H2O <=> Adenylyl sulfate + Orthophosphate (R00508, EC 3.1.3.7). Catalysed by bifunctional oligoribonuclease and PAP phosphatase NrnA: nrnA (PspKH34_07270).
  O-Succinyl-L-homoserine + Hydrogen sulfide => Succinate + L-Homocysteine. O-Succinyl-L-homoserine + Hydrogen sulfide <=> L-Homocysteine + Succinate (R01288, EC 2.5.1.48). Catalysed by cystathionine gamma-synthase: metI (PspKH34_29070).
  L-Homocysteine => Hydrogen sulfide. L-Homocysteine + H2O <=> Hydrogen sulfide + Ammonia + 2-Oxobutanoate (R01283, EC 4.4.1.2). Catalysed by cystathionine gamma-lyase / homocysteine desulfhydrase: PspKH34_09440.
  Thiosulfate => Sulfite. Thiosulfate + Cyanide ion <=> Sulfite + Thiocyanate (R01931, EC 2.8.1.1). Catalysed by thiosulfate/3-mercaptopyruvate sulfurtransferase: PspKH34_16040.
  L-Homoserine => O-Succinyl-L-homoserine. Succinyl-CoA + L-Homoserine <=> CoA + O-Succinyl-L-homoserine (R01777, EC 2.3.1.46). Catalysed by homoserine O-succinyltransferase/O-acetyltransferase: metA (PspKH34_19860).
  Taurine => Sulfite. Taurine + 2-Oxoglutarate + Oxygen <=> Sulfite + Aminoacetaldehyde + Succinate + CO2 (R05320, EC 1.14.11.17). Catalysed by taurine dioxygenase: tauD (PspKH34_23460).
  Alkanesulfonate => Sulfite. Alkanesulfonate + Reduced FMN + Oxygen <=> Aldehyde + FMN + Sulfite + H2O (R07210, EC 1.14.14.5). Catalysed by FMN reductase: PspKH34_02490, PspKH34_07980, PspKH34_25040; alkanesulfonate monooxygenase: ssuD (PspKH34_07990).
  Dimethyl sulfone => Methanesulfonic acid. Dimethyl sulfone + 2 Reduced FMN + 2 Oxygen <=> Methanesulfonic acid + Formaldehyde + 2 FMN + 2 H2O (R10203, EC 1.14.14.35). Catalysed by dimethylsulfone monooxygenase: PspKH34_24970, PspKH34_25030.
  Methanesulfonic acid => Sulfite. Methanesulfonic acid + Reduced FMN + Oxygen <=> FMN + Sulfite + H2O + Formaldehyde (R10206, EC 1.14.14.34, 1.14.14.5). Catalysed by FMN reductase: PspKH34_02490, PspKH34_07980, PspKH34_25040; alkanesulfonate monooxygenase: ssuD.

## Other genes on the map
  PspKH34_23440: glycine/betaine ABC transporter substrate-binding protein [K15551]
  PspKH34_23430: taurine ABC transporter permease [K15552]
  PspKH34_23450: ABC transporter ATP-binding protein [K10831; EC 7.6.2.7]
  ssuA (PspKH34_07960): putative aliphatic sulfonates-binding protein [K15553]
  PspKH34_25000: sulfonate ABC transporter substrate-binding protein [K15553]
  PspKH34_07970: sulfonate ABC transporter permease [K15554]
  PspKH34_24990: hypothetical protein [K15554]
  ssuB (PspKH34_07950): aliphatic sulfonates import ATP-binding protein SsuB [K15555; EC 7.6.2.14]
  ssuB1 (PspKH34_25010): aliphatic sulfonates import ATP-binding protein SsuB 1 [K15555; EC 7.6.2.14]

## Modules complete in this genome
  Cysteine biosynthesis, serine => cysteine (M00021)
